A KEGG organism pathway
Organism: Ciona intestinalis (yellow sea squirt) (Eukaryotes > Animals > other Chordates > Tunicates)
Genes are placed on KEGG's reference pathway by orthology. The organism may not use every step.

[Genes]
100178732: dipeptidyl peptidase 4 [K01278; EC 3.4.14.5]
100176302: claudin-1 [K06087]
100177737: claudin-7-like isoform X1 [K06087]
100178949: claudin-4-like isoform X4 [K06087]
100179431: claudin-1-like isoform X3 [K06087]
100180326: claudin-19-like isoform X1 [K06087]
100180428: claudin-6-like [K06087]
100186332: claudin-16-like isoform X1 [K06087]
104266185: claudin-19-like [K06087]
445626: basement membrane-specific heparan sulfate proteoglycan core protein [K06255]
100187103: CD63 antigen [K06497]
100177608: CD81 antigen [K06508]
100175471: lysosome-associated membrane glycoprotein 1 isoform X2 [K06528]
104265386: tumor susceptibility gene 101 protein-like isoform X1 [K12183]
100185572: charged multivesicular body protein 4b-like isoform X2 [K12194]
100180144: vacuolar protein sorting-associated protein 4B-like [K12196]
100176729: charged multivesicular body protein 1a-like [K12197]
100187545: programmed cell death 6-interacting protein-like [K12200]
100186727: solute carrier family 10 (sodium/bile acid cotransporter), member 1 [K14341]
100185525: charged multivesicular body protein 7-like [K15053]
104266595: IST1 homolog [K19476]

The pathway described above: Virion - Hepatitis viruses - Ciona intestinalis (yellow sea squirt)
KEGG pathway cin03272
Class: Genetic Information Processing > Information processing in viruses
